Novobiocin biosynthesis - Pandoraea sputorum
KEGG pathway pspu00401
Organism: Pandoraea sputorum (Prokaryotes > Bacteria > Betaproteobacteria > Pandoraea)
The steps and any description are KEGG's general ones. This genome's genes are matched to them by orthology.
Only part of this genome's gene assignments is listed here.
Class: Metabolism > Biosynthesis of other secondary metabolites

[Reactions]
- L-Tyrosine <=> 3-(4-Hydroxyphenyl)pyruvate. L-Tyrosine + 2-Oxoglutarate <=> 3-(4-Hydroxyphenyl)pyruvate + L-Glutamate (R00734, EC 2.6.1.57). Catalysed by aromatic-amino-acid transaminase: NA29_02860, NA29_07975.
- Prephenate => 3-(4-Hydroxyphenyl)pyruvate. Prephenate + NAD+ <=> 3-(4-Hydroxyphenyl)pyruvate + CO2 + NADH + H+ (R01728, EC 1.3.1.12). Catalysed by prephenate dehydrogenase: NA29_21950.
